A KEGG organism pathway
Organism: Neisseria shayeganii (Prokaryotes > Bacteria > Betaproteobacteria > Neisseria)
Projected from a reference pathway through KEGG orthologs, so not all of it need apply to this organism.

Reaction sequence 1 (genes listed for only part of it)
1) D-Glyceraldehyde 3-phosphate + Pyruvate <=> 1-Deoxy-D-xylulose 5-phosphate. Pyruvate + D-Glyceraldehyde 3-phosphate <=> 1-Deoxy-D-xylulose 5-phosphate + CO2 (R05636, EC 2.2.1.7). Catalysed by 1-deoxy-D-xylulose-5-phosphate synthase: dxs (H3L94_01690).
2) 1-Deoxy-D-xylulose 5-phosphate => 2-C-Methyl-D-erythritol 4-phosphate. 2-C-Methyl-D-erythritol 4-phosphate + NADP+ <=> 1-Deoxy-D-xylulose 5-phosphate + NADPH + H+ (R05688, EC 1.1.1.267). Catalysed by 1-deoxy-D-xylulose-5-phosphate reductoisomerase: H3L94_10815.
3) 2-C-Methyl-D-erythritol 4-phosphate => 4-(Cytidine 5'-diphospho)-2-C-methyl-D-erythritol. 2-C-Methyl-D-erythritol 4-phosphate + CTP <=> 4-(Cytidine 5'-diphospho)-2-C-methyl-D-erythritol + Diphosphate (R05633, EC 2.7.7.60). Catalysed by 2-C-methyl-D-erythritol 4-phosphate cytidylyltransferase: H3L94_01910.
4) 4-(Cytidine 5'-diphospho)-2-C-methyl-D-erythritol => 2-Phospho-4-(cytidine 5'-diphospho)-2-C-methyl-D-erythritol. 4-(Cytidine 5'-diphospho)-2-C-methyl-D-erythritol + ATP <=> 2-Phospho-4-(cytidine 5'-diphospho)-2-C-methyl-D-erythritol + ADP (R05634, EC 2.7.1.148). Catalysed by 4-diphosphocytidyl-2-C-methyl-D-erythritol kinase: ispE (H3L94_09590).
5) 2-Phospho-4-(cytidine 5'-diphospho)-2-C-methyl-D-erythritol => 2-C-Methyl-D-erythritol 2,4-cyclodiphosphate. 2-Phospho-4-(cytidine 5'-diphospho)-2-C-methyl-D-erythritol <=> 2-C-Methyl-D-erythritol 2,4-cyclodiphosphate + CMP (R05637, EC 4.6.1.12). Catalysed by 2-C-methyl-D-erythritol 2,4-cyclodiphosphate synthase: H3L94_01915.
6) 2-C-Methyl-D-erythritol 2,4-cyclodiphosphate => 1-Hydroxy-2-methyl-2-butenyl 4-diphosphate. 2-C-Methyl-D-erythritol 2,4-cyclodiphosphate + 2 Reduced ferredoxin <=> 1-Hydroxy-2-methyl-2-butenyl 4-diphosphate + H2O + 2 Oxidized ferredoxin (R08689, EC 1.17.7.1). Catalysed by (E)-4-hydroxy-3-methylbut-2-enyl-diphosphate synthase: ispG (H3L94_03660). Alternatively: 1-Hydroxy-2-methyl-2-butenyl 4-diphosphate + H2O + Oxidized flavodoxin <=> 2-C-Methyl-D-erythritol 2,4-cyclodiphosphate + Reduced flavodoxin (R10859, EC 1.17.7.3). Catalysed by (E)-4-hydroxy-3-methylbut-2-enyl-diphosphate synthase: ispG.
7) 1-Hydroxy-2-methyl-2-butenyl 4-diphosphate => Isopentenyl diphosphate. 1-Hydroxy-2-methyl-2-butenyl 4-diphosphate + 2 Reduced ferredoxin + 2 H+ <=> Isopentenyl diphosphate + 2 Oxidized ferredoxin + H2O (R05884, EC 1.17.7.4). Catalysed by 4-hydroxy-3-methylbut-2-en-1-yl diphosphate reductase: ispH (H3L94_09915).
8) Isopentenyl diphosphate <=> Dimethylallyl diphosphate. Reaction R01123. No gene is listed for this step.

Reaction sequence 2 (genes listed for only part of it)
1) Dimethylallyl diphosphate + Isopentenyl diphosphate => Geranyl diphosphate. Dimethylallyl diphosphate + Isopentenyl diphosphate <=> Diphosphate + Geranyl diphosphate (R01658, EC 2.5.1.1). Catalysed by farnesyl diphosphate synthase: H3L94_11300.
2) Geranyl diphosphate + Isopentenyl diphosphate => trans,trans-Farnesyl diphosphate. Geranyl diphosphate + Isopentenyl diphosphate <=> Diphosphate + trans,trans-Farnesyl diphosphate (R02003, EC 2.5.1.10). Catalysed by farnesyl diphosphate synthase: H3L94_11300.
3) trans,trans-Farnesyl diphosphate + Isopentenyl diphosphate => Geranylgeranyl diphosphate. Reaction R02061. No gene is listed for this step.

Further reactions
  Acetyl-CoA <=> Acetoacetyl-CoA. 2 Acetyl-CoA <=> CoA + Acetoacetyl-CoA (R00238, EC 2.3.1.9). Catalysed by acetyl-CoA C-acetyltransferase: H3L94_05145.
  trans-Anhydromevalonate 5-phosphate => Isopentenyl phosphate. trans-Anhydromevalonate 5-phosphate <=> Isopentenyl phosphate + CO2 (R12895, EC 4.1.1.126). Catalysed by flavin prenyltransferase: H3L94_01725.
  1-Hydroxy-2-methyl-2-butenyl 4-diphosphate => Dimethylallyl diphosphate. Dimethylallyl diphosphate + 2 Oxidized ferredoxin + H2O <=> 1-Hydroxy-2-methyl-2-butenyl 4-diphosphate + 2 Reduced ferredoxin + 2 H+ (R08210, EC 1.17.7.4). Catalysed by 4-hydroxy-3-methylbut-2-en-1-yl diphosphate reductase: ispH.
  trans,trans-Farnesyl diphosphate => di-trans,poly-cis-Undecaprenyl diphosphate. trans,trans-Farnesyl diphosphate + 8 Isopentenyl diphosphate <=> di-trans,poly-cis-Undecaprenyl diphosphate + 8 Diphosphate (R06447, EC 2.5.1.31). Catalysed by undecaprenyl diphosphate synthase: uppS (H3L94_00850).
  trans,trans-Farnesyl diphosphate => all-trans-Octaprenyl diphosphate. trans,trans-Farnesyl diphosphate + 5 Isopentenyl diphosphate <=> all-trans-Octaprenyl diphosphate + 5 Diphosphate (R09248, EC 2.5.1.90). Catalysed by octaprenyl-diphosphate synthase: H3L94_03790.
  S-Farnesyl protein => Protein C-terminal S-farnesyl-L-cysteine. S-Farnesyl protein + H2O <=> Protein C-terminal S-farnesyl-L-cysteine + Peptide (R09845, EC 3.4.24.84). Catalysed by STE24 endopeptidase: H3L94_00925.

Name of this pathway: Terpenoid backbone biosynthesis - Neisseria shayeganii
KEGG pathway nsg00900
Class: Metabolism > Metabolism of terpenoids and polyketides
